Protein neddylation in Anopheles minimus

Class: Protein modification. Proteins placed by automatic annotation (unreviewed entries).

Other members. Genes: AMIN010201 (A0A182WIJ7), AMIN010864 (A0A182WKD5)
